A KEGG organism pathway
Organism: Thermococcus cleftensis (Prokaryotes > Archaea > Methanobacteriota > Thermococcus)
Derived from the reference map by orthology, which does not show that the pathway is active here.

[Reactions]
Acetoacetyl-[acp] <=> (3R)-3-Hydroxybutanoyl-[acyl-carrier protein]. (3R)-3-Hydroxybutanoyl-[acyl-carrier protein] + NADP+ <=> Acetoacetyl-[acp] + NADPH + H+ (R04533, EC 1.1.1.100). Catalysed by 3-oxoacyl-[acyl-carrier protein] reductase: CL1_1998.
3-Oxohexanoyl-[acp] <=> (3R)-3-Hydroxyhexanoyl-[acyl-carrier protein]. (3R)-3-Hydroxyhexanoyl-[acyl-carrier protein] + NADP+ <=> 3-Oxohexanoyl-[acp] + NADPH + H+ (R04953, EC 1.1.1.100). Catalysed by 3-oxoacyl-[acyl-carrier protein] reductase: CL1_1998.
3-Oxooctanoyl-[acp] <=> (3R)-3-Hydroxyoctanoyl-[acyl-carrier protein]. (3R)-3-Hydroxyoctanoyl-[acyl-carrier protein] + NADP+ <=> 3-Oxooctanoyl-[acp] + NADPH + H+ (R04536, EC 1.1.1.100). Catalysed by 3-oxoacyl-[acyl-carrier protein] reductase: CL1_1998.
3-Oxodecanoyl-[acp] <=> (3R)-3-Hydroxydecanoyl-[acyl-carrier protein]. (3R)-3-Hydroxydecanoyl-[acyl-carrier protein] + NADP+ <=> 3-Oxodecanoyl-[acp] + NADPH (R04534, EC 1.1.1.100). Catalysed by 3-oxoacyl-[acyl-carrier protein] reductase: CL1_1998.
3-Oxododecanoyl-[acp] <=> (3R)-3-Hydroxydodecanoyl-[acyl-carrier protein]. (3R)-3-Hydroxydodecanoyl-[acyl-carrier protein] + NADP+ <=> 3-Oxododecanoyl-[acp] + NADPH + H+ (R04964, EC 1.1.1.100). Catalysed by 3-oxoacyl-[acyl-carrier protein] reductase: CL1_1998.
3-Oxotetradecanoyl-[acp] <=> (3R)-3-Hydroxytetradecanoyl-[acyl-carrier protein]. (3R)-3-Hydroxytetradecanoyl-[acyl-carrier protein] + NADP+ <=> 3-Oxotetradecanoyl-[acp] + NADPH + H+ (R04566, EC 1.1.1.100). Catalysed by 3-oxoacyl-[acyl-carrier protein] reductase: CL1_1998.
3-Oxohexadecanoyl-[acp] <=> (3R)-3-Hydroxypalmitoyl-[acyl-carrier protein]. (3R)-3-Hydroxypalmitoyl-[acyl-carrier protein] + NADP+ <=> 3-Oxohexadecanoyl-[acp] + NADPH + H+ (R04543, EC 1.1.1.100). Catalysed by 3-oxoacyl-[acyl-carrier protein] reductase: CL1_1998.
3-Oxoacyl-[acyl-carrier protein] <=> (3R)-3-Hydroxyacyl-[acyl-carrier protein]. (3R)-3-Hydroxyacyl-[acyl-carrier protein] + NADP+ <=> 3-Oxoacyl-[acyl-carrier protein] + NADPH + H+ (R02767, EC 1.1.1.100). Catalysed by 3-oxoacyl-[acyl-carrier protein] reductase: CL1_1998.
3-Oxostearoyl-[acp] <=> (3R)-3-Hydroxyoctadecanoyl-[acyl-carrier protein]. 3-Oxostearoyl-[acp] + NADPH + H+ <=> (3R)-3-Hydroxyoctadecanoyl-[acyl-carrier protein] + NADP+ (R07763, EC 1.1.1.100). Catalysed by 3-oxoacyl-[acyl-carrier protein] reductase: CL1_1998.

The pathway described above: Fatty acid biosynthesis - Thermococcus cleftensis
KEGG pathway thm00061
Class: Metabolism > Lipid metabolism
